Tricarboxylic acid cycle in Melghirimyces algeriensis

Class: Carbohydrate metabolism. Proteins placed by automatic annotation (unreviewed entries).

Sub-pathway: (S)-malate from fumarate
Step 1 of 1: fumarate hydratase (EC 4.2.1.2). Genes: fumC (SAMN06264849_10718, A0A521DXX0)
  (S)-malate = fumarate + H2O [RHEA:12460]

Sub-pathway: oxaloacetate from (S)-malate (quinone route)
Step 1 of 1: malate dehydrogenase (quinone) (EC 1.1.5.4). Genes: mqo (SAMN06264849_105253, A0A521DAK8)
  (S)-malate + a quinone = a quinol + oxaloacetate [RHEA:46012]

Sub-pathway: isocitrate from oxaloacetate
Step 1 of 2: citrate synthase (unknown stereospecificity) (EC 2.3.3.16); citrate (Si)-synthase (EC 2.3.3.1). Genes: SAMN06264849_101126 (A0A521AGE6), SAMN06264849_104108 (A0A521CPN6)
  oxaloacetate + acetyl-CoA + H2O = citrate + CoA + H(+) [RHEA:16845]
Step 2 of 2: aconitate hydratase (EC 4.2.1.3); 2-methylisocitrate dehydratase (EC 4.2.1.99). Genes: SAMN06264849_10683 (A0A521DJ27)
  citrate = D-threo-isocitrate [RHEA:10336]
  (2S,3R)-3-hydroxybutane-1,2,3-tricarboxylate = 2-methyl-cis-aconitate + H2O [RHEA:17941]

Sub-pathway: succinate from succinyl-CoA (ligase route)
Step 1 of 1: succinate--CoA ligase (ADP-forming) (EC 6.2.1.5); succinate--CoA ligase (GDP-forming) (EC 6.2.1.4). Genes: sucC (SAMN06264849_10377, A0A521C1T2), sucD (SAMN06264849_10378, A0A521C3R0)
  succinate + ATP + CoA = succinyl-CoA + ADP + phosphate [RHEA:17661]
  GTP + succinate + CoA = succinyl-CoA + GDP + phosphate [RHEA:22120]
